A KEGG organism pathway
Organism: Thalassotalea sp. HSM 43 (Prokaryotes > Bacteria > other Gammaproteobacteria > Thalassotalea)
Genes are placed on KEGG's reference pathway by orthology. The organism may not use every step.

Reaction sequence 1
1. Acetyl-[acyl-carrier protein] + Malonyl-[acyl-carrier protein] => Acetoacetyl-[acp]. Acetyl-[acyl-carrier protein] + Malonyl-[acyl-carrier protein] <=> Acetoacetyl-[acp] + CO2 + Acyl-carrier protein (R04355, EC 2.3.1.179, 2.3.1.41). Catalysed by 3-oxoacyl-[acyl-carrier-protein] synthase I: fabB (E2K93_12860); 3-oxoacyl-[acyl-carrier-protein] synthase II: fabF (E2K93_16130).
2. Acetoacetyl-[acp] <=> (3R)-3-Hydroxybutanoyl-[acyl-carrier protein]. (3R)-3-Hydroxybutanoyl-[acyl-carrier protein] + NADP+ <=> Acetoacetyl-[acp] + NADPH + H+ (R04533, EC 1.1.1.100). Catalysed by 3-oxoacyl-[acyl-carrier protein] reductase: fabG (E2K93_16120), E2K93_14220.
3. (3R)-3-Hydroxybutanoyl-[acyl-carrier protein] <=> But-2-enoyl-[acyl-carrier protein]. (3R)-3-Hydroxybutanoyl-[acyl-carrier protein] <=> But-2-enoyl-[acyl-carrier protein] + H2O (R04428, EC 4.2.1.59). Catalysed by 3-hydroxyacyl-[acyl-carrier protein] dehydratase / trans-2-decenoyl-[acyl-carrier protein] isomerase: fabA (E2K93_00075); 3-hydroxyacyl-[acyl-carrier-protein] dehydratase: fabZ (E2K93_14680).
4. But-2-enoyl-[acyl-carrier protein] <=> Butyryl-[acp]. Butyryl-[acp] + NAD+ <=> But-2-enoyl-[acyl-carrier protein] + NADH + H+ (R04429, EC 1.3.1.9). Catalysed by enoyl-[acyl-carrier protein] reductase / trans-2-enoyl-CoA reductase (NAD+): E2K93_12340.
5. Butyryl-[acp] + Malonyl-[acyl-carrier protein] => 3-Oxohexanoyl-[acp]. Butyryl-[acp] + Malonyl-[acyl-carrier protein] <=> 3-Oxohexanoyl-[acp] + CO2 + Acyl-carrier protein (R04952, EC 2.3.1.179, 2.3.1.41). Catalysed by 3-oxoacyl-[acyl-carrier-protein] synthase I: fabB; 3-oxoacyl-[acyl-carrier-protein] synthase II: fabF.
6. 3-Oxohexanoyl-[acp] <=> (3R)-3-Hydroxyhexanoyl-[acyl-carrier protein]. (3R)-3-Hydroxyhexanoyl-[acyl-carrier protein] + NADP+ <=> 3-Oxohexanoyl-[acp] + NADPH + H+ (R04953, EC 1.1.1.100). Catalysed by 3-oxoacyl-[acyl-carrier protein] reductase: fabG, E2K93_14220.
7. (3R)-3-Hydroxyhexanoyl-[acyl-carrier protein] <=> trans-Hex-2-enoyl-[acp]. (3R)-3-Hydroxyhexanoyl-[acyl-carrier protein] <=> trans-Hex-2-enoyl-[acp] + H2O (R04954, EC 4.2.1.59). Catalysed by 3-hydroxyacyl-[acyl-carrier protein] dehydratase / trans-2-decenoyl-[acyl-carrier protein] isomerase: fabA; 3-hydroxyacyl-[acyl-carrier-protein] dehydratase: fabZ.
8. trans-Hex-2-enoyl-[acp] <=> Hexanoyl-[acp]. Hexanoyl-[acp] + NAD+ <=> trans-Hex-2-enoyl-[acp] + NADH + H+ (R04955, EC 1.3.1.9). Catalysed by enoyl-[acyl-carrier protein] reductase / trans-2-enoyl-CoA reductase (NAD+): E2K93_12340.
9. Hexanoyl-[acp] + Malonyl-[acyl-carrier protein] => 3-Oxooctanoyl-[acp]. Hexanoyl-[acp] + Malonyl-[acyl-carrier protein] <=> 3-Oxooctanoyl-[acp] + CO2 + Acyl-carrier protein (R04957, EC 2.3.1.179, 2.3.1.41). Catalysed by 3-oxoacyl-[acyl-carrier-protein] synthase I: fabB; 3-oxoacyl-[acyl-carrier-protein] synthase II: fabF.
10. 3-Oxooctanoyl-[acp] <=> (3R)-3-Hydroxyoctanoyl-[acyl-carrier protein]. (3R)-3-Hydroxyoctanoyl-[acyl-carrier protein] + NADP+ <=> 3-Oxooctanoyl-[acp] + NADPH + H+ (R04536, EC 1.1.1.100). Catalysed by 3-oxoacyl-[acyl-carrier protein] reductase: fabG, E2K93_14220.
11. (3R)-3-Hydroxyoctanoyl-[acyl-carrier protein] <=> trans-Oct-2-enoyl-[acp]. (3R)-3-Hydroxyoctanoyl-[acyl-carrier protein] <=> trans-Oct-2-enoyl-[acp] + H2O (R04537, EC 4.2.1.59). Catalysed by 3-hydroxyacyl-[acyl-carrier protein] dehydratase / trans-2-decenoyl-[acyl-carrier protein] isomerase: fabA; 3-hydroxyacyl-[acyl-carrier-protein] dehydratase: fabZ.
12. trans-Oct-2-enoyl-[acp] <=> Octanoyl-[acp]. Octanoyl-[acp] + NAD+ <=> trans-Oct-2-enoyl-[acp] + NADH + H+ (R04958, EC 1.3.1.9). Catalysed by enoyl-[acyl-carrier protein] reductase / trans-2-enoyl-CoA reductase (NAD+): E2K93_12340.
13. Octanoyl-[acp] + Malonyl-[acyl-carrier protein] => 3-Oxodecanoyl-[acp]. Octanoyl-[acp] + Malonyl-[acyl-carrier protein] <=> 3-Oxodecanoyl-[acp] + CO2 + Acyl-carrier protein (R04960, EC 2.3.1.179, 2.3.1.41). Catalysed by 3-oxoacyl-[acyl-carrier-protein] synthase I: fabB; 3-oxoacyl-[acyl-carrier-protein] synthase II: fabF.
14. 3-Oxodecanoyl-[acp] <=> (3R)-3-Hydroxydecanoyl-[acyl-carrier protein]. (3R)-3-Hydroxydecanoyl-[acyl-carrier protein] + NADP+ <=> 3-Oxodecanoyl-[acp] + NADPH (R04534, EC 1.1.1.100). Catalysed by 3-oxoacyl-[acyl-carrier protein] reductase: fabG, E2K93_14220.
15. (3R)-3-Hydroxydecanoyl-[acyl-carrier protein] <=> trans-Dec-2-enoyl-[acp]. (3R)-3-Hydroxydecanoyl-[acyl-carrier protein] <=> trans-Dec-2-enoyl-[acp] + H2O (R04535, EC 4.2.1.59). Catalysed by 3-hydroxyacyl-[acyl-carrier protein] dehydratase / trans-2-decenoyl-[acyl-carrier protein] isomerase: fabA; 3-hydroxyacyl-[acyl-carrier-protein] dehydratase: fabZ.
16. trans-Dec-2-enoyl-[acp] <=> Decanoyl-[acp]. Decanoyl-[acp] + NAD+ <=> trans-Dec-2-enoyl-[acp] + NADH + H+ (R04961, EC 1.3.1.9). Catalysed by enoyl-[acyl-carrier protein] reductase / trans-2-enoyl-CoA reductase (NAD+): E2K93_12340.
17. Decanoyl-[acp] + Malonyl-[acyl-carrier protein] => 3-Oxododecanoyl-[acp]. Decanoyl-[acp] + Malonyl-[acyl-carrier protein] <=> 3-Oxododecanoyl-[acp] + CO2 + Acyl-carrier protein (R04963, EC 2.3.1.179, 2.3.1.41). Catalysed by 3-oxoacyl-[acyl-carrier-protein] synthase I: fabB; 3-oxoacyl-[acyl-carrier-protein] synthase II: fabF.
18. 3-Oxododecanoyl-[acp] <=> (3R)-3-Hydroxydodecanoyl-[acyl-carrier protein]. (3R)-3-Hydroxydodecanoyl-[acyl-carrier protein] + NADP+ <=> 3-Oxododecanoyl-[acp] + NADPH + H+ (R04964, EC 1.1.1.100). Catalysed by 3-oxoacyl-[acyl-carrier protein] reductase: fabG, E2K93_14220.
19. (3R)-3-Hydroxydodecanoyl-[acyl-carrier protein] <=> trans-Dodec-2-enoyl-[acp]. (3R)-3-Hydroxydodecanoyl-[acyl-carrier protein] <=> trans-Dodec-2-enoyl-[acp] + H2O (R04965, EC 4.2.1.59). Catalysed by 3-hydroxyacyl-[acyl-carrier protein] dehydratase / trans-2-decenoyl-[acyl-carrier protein] isomerase: fabA; 3-hydroxyacyl-[acyl-carrier-protein] dehydratase: fabZ.
20. trans-Dodec-2-enoyl-[acp] <=> Dodecanoyl-[acyl-carrier protein]. Dodecanoyl-[acyl-carrier protein] + NAD+ <=> trans-Dodec-2-enoyl-[acp] + NADH + H+ (R04724, EC 1.3.1.9). Catalysed by enoyl-[acyl-carrier protein] reductase / trans-2-enoyl-CoA reductase (NAD+): E2K93_12340.
21. Dodecanoyl-[acyl-carrier protein] + Malonyl-[acyl-carrier protein] => 3-Oxotetradecanoyl-[acp]. Dodecanoyl-[acyl-carrier protein] + Malonyl-[acyl-carrier protein] <=> 3-Oxotetradecanoyl-[acp] + CO2 + Acyl-carrier protein (R04726, EC 2.3.1.179, 2.3.1.41). Catalysed by 3-oxoacyl-[acyl-carrier-protein] synthase I: fabB; 3-oxoacyl-[acyl-carrier-protein] synthase II: fabF.
22. 3-Oxotetradecanoyl-[acp] <=> (3R)-3-Hydroxytetradecanoyl-[acyl-carrier protein]. (3R)-3-Hydroxytetradecanoyl-[acyl-carrier protein] + NADP+ <=> 3-Oxotetradecanoyl-[acp] + NADPH + H+ (R04566, EC 1.1.1.100). Catalysed by 3-oxoacyl-[acyl-carrier protein] reductase: fabG, E2K93_14220.
23. (3R)-3-Hydroxytetradecanoyl-[acyl-carrier protein] <=> trans-Tetradec-2-enoyl-[acp]. (3R)-3-Hydroxytetradecanoyl-[acyl-carrier protein] <=> trans-Tetradec-2-enoyl-[acp] + H2O (R04568, EC 4.2.1.59). Catalysed by 3-hydroxyacyl-[acyl-carrier protein] dehydratase / trans-2-decenoyl-[acyl-carrier protein] isomerase: fabA; 3-hydroxyacyl-[acyl-carrier-protein] dehydratase: fabZ.
24. trans-Tetradec-2-enoyl-[acp] <=> Tetradecanoyl-[acp]. Tetradecanoyl-[acp] + NAD+ <=> trans-Tetradec-2-enoyl-[acp] + NADH + H+ (R04966, EC 1.3.1.9). Catalysed by enoyl-[acyl-carrier protein] reductase / trans-2-enoyl-CoA reductase (NAD+): E2K93_12340.
25. Tetradecanoyl-[acp] + Malonyl-[acyl-carrier protein] => 3-Oxohexadecanoyl-[acp]. Tetradecanoyl-[acp] + Malonyl-[acyl-carrier protein] <=> 3-Oxohexadecanoyl-[acp] + CO2 + Acyl-carrier protein (R04968, EC 2.3.1.179, 2.3.1.41). Catalysed by 3-oxoacyl-[acyl-carrier-protein] synthase I: fabB; 3-oxoacyl-[acyl-carrier-protein] synthase II: fabF.
26. 3-Oxohexadecanoyl-[acp] <=> (3R)-3-Hydroxypalmitoyl-[acyl-carrier protein]. (3R)-3-Hydroxypalmitoyl-[acyl-carrier protein] + NADP+ <=> 3-Oxohexadecanoyl-[acp] + NADPH + H+ (R04543, EC 1.1.1.100). Catalysed by 3-oxoacyl-[acyl-carrier protein] reductase: fabG, E2K93_14220.
27. (3R)-3-Hydroxypalmitoyl-[acyl-carrier protein] <=> trans-Hexadec-2-enoyl-[acp]. (3R)-3-Hydroxypalmitoyl-[acyl-carrier protein] <=> trans-Hexadec-2-enoyl-[acp] + H2O (R04544, EC 4.2.1.59). Catalysed by 3-hydroxyacyl-[acyl-carrier protein] dehydratase / trans-2-decenoyl-[acyl-carrier protein] isomerase: fabA; 3-hydroxyacyl-[acyl-carrier-protein] dehydratase: fabZ.
28. trans-Hexadec-2-enoyl-[acp] <=> Hexadecanoyl-[acp]. Hexadecanoyl-[acp] + NAD+ <=> trans-Hexadec-2-enoyl-[acp] + NADH + H+ (R04969, EC 1.3.1.9). Catalysed by enoyl-[acyl-carrier protein] reductase / trans-2-enoyl-CoA reductase (NAD+): E2K93_12340.

Reaction sequence 2 (genes listed for only part of it)
1. Acetyl-CoA <=> Malonyl-CoA. ATP + Acetyl-CoA + HCO3- <=> ADP + Orthophosphate + Malonyl-CoA (R00742, EC 6.4.1.2). Catalysed by acetyl-CoA carboxylase, biotin carboxylase subunit: accC (E2K93_05710); acetyl-CoA carboxylase carboxyl transferase subunit alpha: accA (E2K93_14705); acetyl-CoA carboxylase carboxyl transferase subunit beta: E2K93_13325; acetyl-CoA carboxylase biotin carboxyl carrier protein: E2K93_05705.
2. Malonyl-CoA => Malonyl-[acyl-carrier protein]. Malonyl-CoA + Acyl-carrier protein <=> CoA + Malonyl-[acyl-carrier protein] (R01626, EC 2.3.1.39). Catalysed by [acyl-carrier-protein] S-malonyltransferase: fabD (E2K93_16115).
3. From the substrate of step 1: Acetyl-CoA => Acetyl-[acyl-carrier protein]. Reaction R01624. No gene is listed for this step.
4. Acetyl-[acyl-carrier protein] + Malonyl-[acyl-carrier protein] => Acetoacetyl-[acp]. Reaction R04355 (fabB, fabF), as in step 1 of reaction sequence 1.
  Alternative to steps 3-4: Acetyl-CoA + Malonyl-[acyl-carrier protein] => Acetoacetyl-[acp]. Acetyl-CoA + Malonyl-[acyl-carrier protein] <=> Acetoacetyl-[acp] + CoA + CO2 (R10707, EC 2.3.1.180). Catalysed by 3-oxoacyl-[acyl-carrier-protein] synthase III: E2K93_04085, E2K93_16110.

Further reactions
  Hexadecanoic acid => Palmitoyl-CoA. ATP + Hexadecanoic acid + CoA <=> AMP + Palmitoyl-CoA + Diphosphate (R01280, EC 6.2.1.3). Catalysed by long-chain-fatty-acid---CoA ligase: E2K93_02080, E2K93_00560, fadD (E2K93_01170).
  Acyl-[acyl-carrier protein] + Malonyl-[acyl-carrier protein] => 3-Oxoacyl-[acyl-carrier protein]. Acyl-[acyl-carrier protein] + Malonyl-[acyl-carrier protein] <=> 3-Oxoacyl-[acyl-carrier protein] + CO2 + Acyl-carrier protein (R02768, EC 2.3.1.179, 2.3.1.41). Catalysed by 3-oxoacyl-[acyl-carrier-protein] synthase I: fabB; 3-oxoacyl-[acyl-carrier-protein] synthase II: fabF.
  3-Oxoacyl-[acyl-carrier protein] <=> (3R)-3-Hydroxyacyl-[acyl-carrier protein]. (3R)-3-Hydroxyacyl-[acyl-carrier protein] + NADP+ <=> 3-Oxoacyl-[acyl-carrier protein] + NADPH + H+ (R02767, EC 1.1.1.100). Catalysed by 3-oxoacyl-[acyl-carrier protein] reductase: fabG, E2K93_14220.
  (3R)-3-Hydroxyacyl-[acyl-carrier protein] <=> trans-2,3-Dehydroacyl-[acyl-carrier protein]. (3R)-3-Hydroxyacyl-[acyl-carrier protein] <=> trans-2,3-Dehydroacyl-[acyl-carrier protein] + H2O (R10208, EC 4.2.1.59). Catalysed by 3-hydroxyacyl-[acyl-carrier protein] dehydratase / trans-2-decenoyl-[acyl-carrier protein] isomerase: fabA; 3-hydroxyacyl-[acyl-carrier-protein] dehydratase: fabZ.
  trans-2,3-Dehydroacyl-[acyl-carrier protein] <=> Acyl-[acyl-carrier protein]. Acyl-[acyl-carrier protein] + NAD+ <=> trans-2,3-Dehydroacyl-[acyl-carrier protein] + NADH + H+ (R01403, EC 1.3.1.9). Catalysed by enoyl-[acyl-carrier protein] reductase / trans-2-enoyl-CoA reductase (NAD+): E2K93_12340.
  Hexadecanoyl-[acp] + Malonyl-[acyl-carrier protein] => 3-Oxostearoyl-[acp]. Hexadecanoyl-[acp] + Malonyl-[acyl-carrier protein] <=> 3-Oxostearoyl-[acp] + Acyl-carrier protein + CO2 (R07762, EC 2.3.1.179, 2.3.1.41). Catalysed by 3-oxoacyl-[acyl-carrier-protein] synthase I: fabB; 3-oxoacyl-[acyl-carrier-protein] synthase II: fabF.
  3-Oxostearoyl-[acp] <=> (3R)-3-Hydroxyoctadecanoyl-[acyl-carrier protein]. 3-Oxostearoyl-[acp] + NADPH + H+ <=> (3R)-3-Hydroxyoctadecanoyl-[acyl-carrier protein] + NADP+ (R07763, EC 1.1.1.100). Catalysed by 3-oxoacyl-[acyl-carrier protein] reductase: fabG, E2K93_14220.
  (3R)-3-Hydroxyoctadecanoyl-[acyl-carrier protein] <=> (2E)-Octadecenoyl-[acp]. (3R)-3-Hydroxyoctadecanoyl-[acyl-carrier protein] <=> (2E)-Octadecenoyl-[acp] + H2O (R07764, EC 2.3.1.-, 4.2.1.-). Catalysed by 3-hydroxyacyl-[acyl-carrier-protein] dehydratase: fabZ.
  trans-Dec-2-enoyl-[acp] <=> cis-Dec-3-enoyl-[acp] (R07639, EC 5.3.3.14). Catalysed by 3-hydroxyacyl-[acyl-carrier protein] dehydratase / trans-2-decenoyl-[acyl-carrier protein] isomerase: fabA.
  Long-chain fatty acid => Long-chain acyl-CoA. ATP + Long-chain fatty acid + CoA <=> AMP + Diphosphate + Long-chain acyl-CoA (R00390, EC 6.2.1.3). Catalysed by long-chain-fatty-acid---CoA ligase: E2K93_02080, E2K93_00560, fadD.

Other genes on the map
  E2K93_00545: acyl carrier protein [K02078]
  acpP (E2K93_16125): acyl carrier protein [K02078]

This pathway is Fatty acid biosynthesis - Thalassotalea sp. HSM 43.
KEGG pathway tht00061
Class: Metabolism > Lipid metabolism

Modules complete in this genome
  beta-Oxidation, acyl-CoA synthesis (M00086)
  Fatty acid biosynthesis, initiation (M00082)
  Fatty acid biosynthesis, elongation (M00083)
